Nucleotide metabolism > purines > catabolism > urate oxidase (UOX)
Oryza alta, MapMan bin assignment (PLAZA 5.0)

Identifier: 6.1.5.5
Parent bin: Nucleotide metabolism > purines > catabolism

Genes assigned to this bin (2):
- GWHGAZTO006122
- GWHGAZTO058436
